One subsystem of EMBL GEMs Leuconostoc kimchii IMSNU 11154, a genome-scale metabolic model of Leuconostoc kimchii IMSNU 11154: 10 reactions and 7 genes.
The model file names no subsystems; reactions are grouped by the subsystem or pathway that their identifiers have in BiGG, VMH, KEGG or MetaCyc, so a group may be only a fragment of its pathway.

1. Arabinose reductase, EC 1.1.1.2, 1.1.1.21
   L-Arabinose + H+ + NADPH ⇌ NADP+ + L Arabinitol  (cytosol)
   Genes: WP_013102894.1

2. Beta glucosidase  cellobiose, EC 3.2.1.21, 3.2.1.74
   H2O + Cellobiose → 2 D-Glucose  (extracellular space)
   Genes: WP_013102885.1

3. Beta glucosidase  methyl alpha D glucoside, EC 3.2.1.21
   H2O + Alpha Methyl D glucoside → D-Glucose + Methanol  (extracellular space)
   Genes: WP_013102885.1

4. Beta glucosidase, EC 3.2.1.21
   H2O + Beta Methylglucoside → D-Glucose + Methanol  (extracellular space)
   Genes: WP_013102885.1

5. Glyoxalate carboligase, EC 4.1.1.47
   2 Glyoxylate + H+ → CO2 + 2 Hydroxy 3 oxopropanoate  (cytosol)
   Genes: WP_013102272.1

6. 2 hydroxy 3 oxopropionate reductase  NAD, EC 1.1.1, 1.1.1.60
   (R)-Glycerate + NAD+ ⇌ H+ + NADH + 2 Hydroxy 3 oxopropanoate  (cytosol)
   Genes: WP_013102860.1

7. Gluconokinase, EC 2.7.1.12
   ATP + D Gluconate → 6-Phospho-D-gluconate + ADP + H+  (cytosol)
   Genes: WP_013102683.1

8. Maltodextrin glucosidase  dextrin
   2 H2O + Dextrin → 2 D-Glucose  (cytosol)
   Genes: WP_013103563.1

9. Salicin 6 phosphate glucohydrolase, EC 3.2.1.86
   H2O + Salicin 6-phosphate → D-Glucose 6-phosphate + 2 Hydroxymethyl phenol  (cytosol)
   Genes: WP_013103754.1

10. D sorbitol dehydrogenase, EC 1.1.99.21
   FAD + D-Sorbitol ⇌ FADH2 + L Sorbose  (cytosol)

Subsystem: Carbohydrates and related molecules